Gut microbiome atlas model msp_0024: Steroid hormone biosynthesis
Organism: Hungatella effluvii (metagenomic species pangenome msp_0024)
21 reactions.
The model file names no subsystems; reactions are grouped by the subsystem or pathway that their identifiers have in BiGG, VMH, KEGG or MetaCyc, so a group may be only a fragment of its pathway.

1. Testosterone:NAD+ oxidoreductase, EC 1.1.1.51, 1.1.1.63, 1.1.1.239
   NADH + H+ + Androstenedione -> NAD + Testosterone  (cytosol)

2. Testosterone:NADP+ 17-oxidoreductase, EC 1.1.1.51, 1.1.1.64
   NADPH + H+ + Androstenedione -> NADP + Testosterone  (cytosol)

3. 3beta-Hydroxyandrost-5-en-17-one 3-sulfate sulfohydrolase, EC 3.1.6.2
   H2O + Dehydroepiandrosterone sulfate -> Sulfate + H+ + DHA  (cytosol)

4. Cholesterol-sulfate sulfohydrolase, EC 3.1.6.2
   Sulfate + Cholesterol <-> H2O + Cholesterol sulfate  (cytosol)

5. Pregnenolone-sulfate sulfohydrolase, EC 3.1.6.2
   Sulfate + Pregnenolone <-> H2O + Pregnenolone sulfate  (cytosol)

6. Estrone 3-sulfate sulfohydrolase, EC 3.1.6.1
   H2O + Estrone 3-sulfate -> Sulfate + H+ + Estrone  (cytosol)

7. Estradiol-17beta:NAD+ 17-oxidoreductase, EC 1.1.1.51, 1.1.1.62
   NADH + H+ + Estrone -> NAD + Estradiol  (cytosol)

8. Estradiol-17beta:NADP+ 17-oxidoreductase, EC 1.1.1.51, 1.1.1.62
   NADPH + H+ + Estrone -> NADP + Estradiol  (cytosol)

9. Cortolone:NAD+ oxidoreductase, EC 1.1.1.53
   NADH + H+ + Urocortisone -> NAD + Cortolone  (cytosol)

10. Cortol:NAD+ oxidoreductase, EC 1.1.1.53
   NADH + H+ + Urocortisol -> NAD + Cortol  (cytosol)

11. 3alpha,20alpha,21-Trihydroxy-5beta-pregnane-11-one:NAD+, EC 1.1.1.53
   NADH + H+ + 5beta-Pregnane-3alpha,21-diol-11,20-dione -> NAD + 3alpha,20alpha,21-Trihydroxy-5beta-pregnane-11-one  (cytosol)

12. Pregnanediol:NAD+ oxidoreductase, EC 1.1.1.53
   NADH + H+ + 3alpha-Hydroxy-5beta-pregnane-20-one -> NAD + Diol  (cytosol)

13. 3alpha-hydroxy-5alpha-pregnan-20-one:NADP+ 3-oxidoreductase(A-specific), EC 1.1.1.213
   NADPH + H+ + 5alpha-Pregnane-3,20-dione -> NADP + 3-alpha-OH DHP  (cytosol)

14. 3alpha,21-dihydroxy-5alpha-pregnan-20-one:NADP+ 3-oxidoreductase(A-specific), EC 1.1.1.213
   NADPH + H+ + Allopregnane-21-ol-3,20-dione <-> NADP + 5-alpha-THDOC  (cytosol)

15. 5alpha-pregnane-3alpha,20alpha-diol:NADP+ oxidoreductase(A-specific), EC 1.1.1.213
   NADPH + H+ + Allopregnan-20alpha-ol-3-one -> NADP + Allopregnane-3alpha,20alpha-diol  (cytosol)

16. 3alpha-Hydroxysteroid:NAD+ oxidoreductase (A-specific), EC 1.1.1.50, 1.1.1.209, 1.1.1.213
   NADH + H+ + Androstanedione -> NAD + Androsterone  (cytosol)

17. 3alpha-Hydroxysteroid:NADP+ oxidoreductase (A-specific), EC 1.1.1.50, 1.1.1.209, 1.1.1.213
   NADP + Androsterone <-> NADPH + H+ + Androstanedione  (cytosol)

18. Estriol:NAD+ 17-oxidoreductase, EC 1.1.1.62
   NADH + H+ + 16alpha-Hydroxyestrone -> NAD + Estriol  (cytosol)

19. Estriol:NADP+ 17-oxidoreductase, EC 1.1.1.62
   NADP + Estriol <-> NADPH + H+ + 16alpha-Hydroxyestrone  (cytosol)

20. 11beta,17beta-dihydroxy-4-androsten-3-one:NAD+ 17-oxidoreductase, EC 1.1.1.62
   NADH + H+ + 4-Androsten-11beta-ol-3,17-dione -> NAD + 11beta-Hydroxytestosterone  (cytosol)

21. 11beta,17beta-dihydroxy-4-androsten-3-one:NADP+ 17-oxidoreductase, EC 1.1.1.62
   NADP + 11beta-Hydroxytestosterone <-> NADPH + H+ + 4-Androsten-11beta-ol-3,17-dione  (cytosol)